Protein translocation > nucleus > nuclear pore complex (NPC) > outer ring > scaffold nucleoporin (NUP107)
Spirodela polyrhiza, MapMan bin assignment (MapMan store resource 545)

Identifier: 23.5.1.1.2
Parent bin: Protein translocation > nucleus > nuclear pore complex (NPC) > outer ring

Genes assigned to this bin (1):
- spipo0g0032300
